Organism: Marchantia polymorpha
Source: MapMan bin assignment (PLAZA 5.0)

Genes assigned to this bin (1):
- Mapoly0029s0023

MapMan bin: RNA biosynthesis > RNA polymerase II-dependent transcription > transcription co-activation > MEDIATOR complex > head module > component MED8
Identifier: 15.3.4.4.1.2
Parent bin: RNA biosynthesis > RNA polymerase II-dependent transcription > transcription co-activation > MEDIATOR complex > head module
